# Fructose and mannose metabolism - Vreelandella sp. SM1641
KEGG pathway vrs00051
Organism: Vreelandella sp. SM1641 (Prokaryotes > Bacteria > other Gammaproteobacteria > Vreelandella)
The steps and any description are KEGG's general ones. This genome's genes are matched to them by orthology.
Class: Metabolism > Carbohydrate metabolism

GDP-Man biosynthesis, Fru-6P => GDP-Man (module M01000, complete in this genome)
1. D-Fructose 6-phosphate <=> D-Mannose 6-phosphate. D-Mannose 6-phosphate <=> D-Fructose 6-phosphate (R00772, EC 5.3.1.8). Catalysed by mannose-1-phosphate guanylyltransferase / mannose-6-phosphate isomerase: V8F66_05490.
2. D-Mannose 6-phosphate <=> D-Mannose 1-phosphate (R01818, EC 5.4.2.8). Catalysed by phosphomannomutase / phosphoglucomutase: V8F66_02360.
3. D-Mannose 1-phosphate => GDP-mannose. GTP + D-Mannose 1-phosphate <=> Diphosphate + GDP-mannose (R00885, EC 2.7.7.13). Catalysed by mannose-1-phosphate guanylyltransferase / mannose-6-phosphate isomerase: V8F66_05490.

Further reactions
- D-Fructose => D-Fructose 6-phosphate. ATP + D-Fructose <=> ADP + D-Fructose 6-phosphate (R00760, EC 2.7.1.4). Catalysed by fructokinase: V8F66_12625.
- D-Fructose 6-phosphate => D-Fructose 1,6-bisphosphate. ATP + D-Fructose 6-phosphate <=> ADP + D-Fructose 1,6-bisphosphate (R00756, EC 2.7.1.11). Catalysed by ATP-dependent phosphofructokinase / diphosphate-dependent phosphofructokinase: V8F66_09900.
- D-Fructose 6-phosphate <=> D-Fructose 1,6-bisphosphate. Diphosphate + D-Fructose 6-phosphate <=> Orthophosphate + D-Fructose 1,6-bisphosphate (R00764, EC 2.7.1.90). Catalysed by ATP-dependent phosphofructokinase / diphosphate-dependent phosphofructokinase: V8F66_09900.
- D-Fructose 1,6-bisphosphate <=> D-Glyceraldehyde 3-phosphate. D-Fructose 1,6-bisphosphate <=> Glycerone phosphate + D-Glyceraldehyde 3-phosphate (R01068, EC 4.1.2.13). Catalysed by fructose-bisphosphate aldolase, class II: fba (V8F66_01785); fructose-bisphosphate aldolase, class I: V8F66_18465.
- D-Glyceraldehyde 3-phosphate <=> Glycerone phosphate (R01015, EC 5.3.1.1). Catalysed by triosephosphate isomerase (TIM): tpiA (V8F66_01535).
- D-Fructose 1-phosphate <=> Glycerone phosphate + D-Glyceraldehyde (R02568, EC 4.1.2.13). Catalysed by fructose-bisphosphate aldolase, class II: fba; fructose-bisphosphate aldolase, class I: V8F66_18465.
- D-Fructose 1-phosphate => D-Fructose 1,6-bisphosphate. ATP + D-Fructose 1-phosphate <=> ADP + D-Fructose 1,6-bisphosphate (R13203, EC 2.7.1.56). Catalysed by 1-phosphofructokinase: pfkB (V8F66_12775).
- D-Fructose => D-Fructose 1-phosphate. Protein N(pi)-phospho-L-histidine + D-Fructose <=> Protein histidine + D-Fructose 1-phosphate (R03232, EC 2.7.1.202). Catalysed by fructose PTS system EIIBC or EIIC component: V8F66_12780.
- 2-(alpha-D-Mannosyl)-3-phosphoglycerate => 2-O-(alpha-D-Mannosyl)-D-glycerate. 2-(alpha-D-Mannosyl)-3-phosphoglycerate + H2O <=> 2-O-(alpha-D-Mannosyl)-D-glycerate + Orthophosphate (R05790, EC 3.1.3.70). Catalysed by mannosyl-3-phosphoglycerate phosphatase: V8F66_06585.
- 2,4-Diketo-3-deoxy-L-fuconate => (S)-Lactate. 2,4-Diketo-3-deoxy-L-fuconate + H2O <=> (S)-Lactate + Pyruvate (R10691, EC 3.7.1.26). Catalysed by 2,4-didehydro-3-deoxy-L-rhamnonate hydrolase: V8F66_07720.
- D-Sorbitol <=> D-Fructose. D-Sorbitol + NAD+ <=> D-Fructose + NADH + H+ (R00875, EC 1.1.1.-). Catalysed by galactitol 2-dehydrogenase / sorbitol dehydrogenase: V8F66_05700.
- L-Fuconate => 2-Dehydro-3-deoxy-L-fuconate. L-Fuconate <=> 2-Dehydro-3-deoxy-L-fuconate + H2O (R03688, EC 4.2.1.68). Catalysed by L-fuconate dehydratase: V8F66_17895.
- 2-Dehydro-3-deoxy-L-fuconate => 2,4-Diketo-3-deoxy-L-fuconate. 2-Dehydro-3-deoxy-L-fuconate + NAD+ <=> 2,4-Diketo-3-deoxy-L-fuconate + NADH + H+ (R10690, EC 1.1.1.434). Catalysed by 2-dehydro-3-deoxy-L-fuconate 4-dehydrogenase: V8F66_07715.
- Mannitol <=> D-Fructose. Mannitol + NAD+ <=> D-Fructose + NADH + H+ (R00868, EC 1.1.1.67). Catalysed by mannitol 2-dehydrogenase: V8F66_05710.
- D-Mannitol 1-phosphate <=> Mannitol. D-Mannitol 1-phosphate + H2O <=> Mannitol + Orthophosphate (R02167, EC 3.1.3.22). Catalysed by mannitol-1-/sugar-/sorbitol-6-/2-deoxyglucose-6-phosphatase: hxpB (V8F66_04160).

Modules complete in this genome
- GDP-Man biosynthesis, Fru-6P => GDP-Man (M01000)
